# Lipid metabolism > lipid degradation > sphingolipid degradation > ceramidase activities > neutral ceramidase (NCER)

Organism: Salvia bowleyana
Source: MapMan bin assignment (PLAZA 5.0)

Genes assigned to this bin (2):
- SalBow2G3128
- SalBow3G0373

Identifier: 5.7.5.2.1
Parent bin: Lipid metabolism > lipid degradation > sphingolipid degradation > ceramidase activities
